RNA degradation - Kurthia sp. 11kri321
KEGG pathway kur03018
Organism: Kurthia sp. 11kri321 (Prokaryotes > Bacteria > Bacilli > Kurthia)
Projected from a reference pathway through KEGG orthologs, so not all of it need apply to this organism.
Class: Genetic Information Processing > Folding, sorting and degradation

The correct processing, quality control and turnover of cellular RNA molecules are critical to many aspects in the expression of genetic information. In eukaryotes, two major pathways of mRNA decay exist and both pathways are initiated by poly(A) shortening of the mRNA. In the 5' to 3' pathway, this is followed by decapping which then permits the 5' to 3' exonucleolytic degradation of transcripts. In the 3' to 5' pathway, the exosome, a large multisubunit complex, plays a key role. The exosome exists in archaeal cells, too. In bacteria, endoribonuclease E, a key enzyme involved in RNA decay and processing, organizes a protein complex called degradosome. RNase E or R interacts with the phosphate-dependent exoribonuclease polynucleotide phosphorylase, DEAD-box helicases, and additional factors in the RNA-degrading complex.

## Genes
eno (ASO14_613): phosphopyruvate hydratase [K01689; EC 4.2.1.11]
pnp (ASO14_2099): polyribonucleotide nucleotidyltransferase [K00962; EC 2.7.7.8]
rnr (ASO14_617): ribonuclease R [K12573; EC 3.1.13.1]
cshA (ASO14_299): DEAD-box ATP-dependent RNA helicase CshA [K05592; EC 5.6.2.7]
dbpA (ASO14_2975): ATP-dependent RNA helicase dbpA [K05592; EC 5.6.2.7]
ASO14_1999: ATP-dependent DNA helicase, RecQ family protein [K03654; EC 5.6.2.4]
rho (ASO14_2545): transcription termination factor Rho [K03628]
rny (ASO14_2080): ribonuclease Y [K18682; EC 3.1.-.-]
rnjA (ASO14_2281): ribonuclease J 1 [K12574; EC 3.1.-.-]
ASO14_2095: beta-CASP ribonuclease, RNase J family protein [K12574; EC 3.1.-.-]
pfkA (ASO14_886): 6-phosphofructokinase [K00850; EC 2.7.1.11]
dnaK (ASO14_1108): chaperone protein DnaK [K04043]
groL (ASO14_341): chaperonin GroL [K04077; EC 5.6.1.7]
hfq (ASO14_2060): RNA chaperone Hfq [K03666]
ppk1 (ASO14_2298): polyphosphate kinase 1 [K00937; EC 2.7.4.1]
